5-phospho-alpha-D-ribose 1-diphosphate biosynthesis in Trichococcus patagoniensis

Class: Metabolic intermediate biosynthesis. Proteins placed by automatic annotation (unreviewed entries).

Sub-pathway: 5-phospho-alpha-D-ribose 1-diphosphate from D-ribose 5-phosphate (route I)
Step 1 of 1: ribose-phosphate diphosphokinase (EC 2.7.6.1). Genes: prs (C8U37_10350, A0A2T5IPA8)
  D-ribose 5-phosphate + ATP = 5-phospho-alpha-D-ribose 1-diphosphate + AMP + H(+) [RHEA:15609]

Not placed at a step:
Member: phosphopentomutase (EC 5.4.2.7). Genes: deoB (C8U37_10757, A0A2T5ILM8)
  2-deoxy-alpha-D-ribose 1-phosphate = 2-deoxy-D-ribose 5-phosphate [RHEA:27658]
  alpha-D-ribose 1-phosphate = D-ribose 5-phosphate [RHEA:18793]
